Organism: Secundilactobacillus silagei JCM 19001. Proteins placed by automatic annotation (unreviewed entries).

Sub-pathway: L-valine from pyruvate
Step 3 of 4: dihydroxy-acid dehydratase (EC 4.2.1.9). Genes: ilvD (IWT126_01474, A0A1Z5II55)
  (2R)-2,3-dihydroxy-3-methylbutanoate = 3-methyl-2-oxobutanoate + H2O [RHEA:24809]
  (2R,3R)-2,3-dihydroxy-3-methylpentanoate = (S)-3-methyl-2-oxopentanoate + H2O [RHEA:27694]
Step 4 of 4: branched-chain-amino-acid transaminase (EC 2.6.1.42). Genes: ilvE (IWT126_01050, A0A1Z5IGY1)
  L-leucine + 2-oxoglutarate = 4-methyl-2-oxopentanoate + L-glutamate [RHEA:18321]
  L-valine + 2-oxoglutarate = 3-methyl-2-oxobutanoate + L-glutamate [RHEA:24813]
  L-isoleucine + 2-oxoglutarate = (S)-3-methyl-2-oxopentanoate + L-glutamate [RHEA:24801]

Pathway: L-valine biosynthesis (amino-acid biosynthesis) in Secundilactobacillus silagei JCM 19001.
